Organism: Arthrobacter echini. Proteins placed by automatic annotation (unreviewed entries).

Member: UDP-glucose--hexose-1-phosphate uridylyltransferase (EC 2.7.7.12). Genes: galT (E8P82_03470, A0A4V3Z5Y6), galT (FQ377_08015, A0A5D0XR73)
  alpha-D-galactose 1-phosphate + UDP-alpha-D-glucose = alpha-D-glucose 1-phosphate + UDP-alpha-D-galactose [RHEA:13989]
Member: UDP-glucose 4-epimerase (EC 5.1.3.2). Genes: galE (E8P82_10465, A0A4S5E3M8), galE (FQ377_12855, A0A5D0XLT7)
  UDP-alpha-D-glucose = UDP-alpha-D-galactose [RHEA:22168]

Pathway: galactose metabolism (carbohydrate metabolism) in Arthrobacter echini.
